ZNF584: predicted functional interactions
Reactome functional interaction network. Organism: Homo sapiens.

- ZNF584 has a predicted functional interaction (classifier score) with EBF4 (0.88), KLF16 (0.89), SALL3 (0.89), SCRT1 (0.91), VEZF1 (0.89), ZBTB11 (0.89), ZBTB22 (0.89), ZBTB24 (0.89), ZBTB40 (0.89), ZBTB47 (0.89), ZBTB48 (0.88), ZBTB7B (0.89), ZFP1 (0.89), ZFP28 (0.89), ZFP3 (0.89), ZFP30 (0.89), ZFP62 (0.89), ZFP82 (0.89), ZFY (0.89), ZIM3 (0.89), ZKSCAN8 (0.89), ZNF10 (0.89), ZNF100 (0.89), ZNF101 (0.91), ZNF107 (0.89), ZNF114 (0.89), ZNF124 (0.89), ZNF132 (0.89), ZNF138 (0.89), ZNF14 (0.89), ZNF140 (0.89), ZNF141 (0.89), ZNF142 (0.91), ZNF143 (0.89), ZNF154 (0.89), ZNF155 (0.89), ZNF157 (0.89), ZNF160 (0.89), ZNF169 (0.89), ZNF17 (0.90), ZNF180 (0.89), ZNF182 (0.89), ZNF184 (0.89), ZNF19 (0.89), ZNF195 (0.89), ZNF197 (0.89), ZNF20 (0.89), ZNF208 (0.89), ZNF213 (0.89), ZNF214 (0.89), ZNF221 (0.89), ZNF222 (0.89), ZNF223 (0.89), ZNF225 (0.89), ZNF229 (0.89), ZNF230 (0.89), ZNF233 (0.89), ZNF25 (0.89), ZNF250 (0.89), ZNF251 (0.89), ZNF257 (0.89), ZNF266 (0.89), ZNF273 (0.89), ZNF275 (0.89), ZNF28 (0.89), ZNF285 (0.89), ZNF287 (0.89), ZNF296 (0.89), ZNF30 (0.89), ZNF304 (0.89), ZNF319 (0.89), ZNF32 (0.89), ZNF322 (0.89), ZNF324 (0.92), ZNF324B (0.90), ZNF329 (0.90), ZNF333 (0.89), ZNF337 (0.89), ZNF33A (0.89), ZNF341 (0.89), ZNF343 (0.89), ZNF347 (0.89), ZNF354C (0.89), ZNF358 (0.89), ZNF362 (0.89), ZNF37A (0.89), ZNF382 (0.89), ZNF383 (0.89), ZNF396 (0.89), ZNF398 (0.89), ZNF408 (0.89), ZNF410 (0.89), ZNF416 (0.89), ZNF417 (0.90), ZNF419 (0.89), ZNF426 (0.89), ZNF430 (0.89), ZNF432 (0.89), ZNF433 (0.91), ZNF44 (0.89), ZNF440 (0.89), ZNF441 (0.89), ZNF442 (0.89), ZNF443 (0.89), ZNF445 (0.89), ZNF45 (0.89), ZNF454 (0.89), ZNF460 (0.89), ZNF461 (0.89), ZNF473 (0.89), ZNF48 (0.89), ZNF480 (0.89), ZNF483 (0.89), ZNF485 (0.89), ZNF486 (0.89), ZNF491 (0.89), ZNF493 (0.89), ZNF497 (0.90), ZNF502 (0.89), ZNF510 (0.89), ZNF514 (0.89), ZNF517 (0.89), ZNF519 (0.89), ZNF524 (0.89), ZNF528 (0.89), ZNF534 (0.89), ZNF547 (0.89), ZNF548 (0.89), ZNF549 (0.89), ZNF554 (0.89), ZNF555 (0.89), ZNF556 (0.89), ZNF557 (0.89), ZNF558 (0.89), ZNF559 (0.89), ZNF560 (0.89), ZNF561 (0.89), ZNF562 (0.89), ZNF563 (0.89), ZNF564 (0.89), ZNF566 (0.89), ZNF567 (0.89), ZNF568 (0.89), ZNF569 (0.89), ZNF57 (0.91), ZNF571 (0.89), ZNF574 (0.89), ZNF575 (0.89), ZNF577 (0.89), ZNF581 (0.89).
- ZNF584 has a predicted functional interaction (classifier score) with ZNF582 (0.89), ZNF583 (0.89), ZNF596 (0.89), ZNF597 (0.89), ZNF599 (0.89), ZNF610 (0.89), ZNF611 (0.89), ZNF613 (0.89), ZNF615 (0.89), ZNF621 (0.89), ZNF623 (0.89), ZNF625 (0.89), ZNF626 (0.89), ZNF627 (0.91), ZNF629 (0.89), ZNF630 (0.89), ZNF646 (0.89), ZNF649 (0.89), ZNF653 (0.89), ZNF658 (0.89), ZNF664 (0.89), ZNF665 (0.89), ZNF668 (0.89), ZNF669 (0.89), ZNF670 (0.89), ZNF672 (0.89), ZNF677 (0.89), ZNF681 (0.89), ZNF682 (0.89), ZNF683 (0.89), ZNF684 (0.89), ZNF687 (0.89), ZNF688 (0.89), ZNF689 (0.89), ZNF692 (0.89), ZNF696 (0.91), ZNF700 (0.89), ZNF701 (0.89), ZNF708 (0.89), ZNF709 (0.89), ZNF71 (0.89), ZNF713 (0.89), ZNF726 (0.89), ZNF75A (0.89), ZNF76 (0.89), ZNF764 (0.89), ZNF765 (0.89), ZNF766 (0.89), ZNF768 (0.89), ZNF77 (0.89), ZNF771 (0.89), ZNF773 (0.89), ZNF777 (0.89), ZNF778 (0.89), ZNF784 (0.89), ZNF785 (0.89), ZNF786 (0.89), ZNF79 (0.88), ZNF791 (0.90), ZNF799 (0.89), ZNF8 (0.89), ZNF80 (0.89), ZNF800 (0.91), ZNF808 (0.89), ZNF81 (0.89), ZNF823 (0.91), ZNF844 (0.89), ZNF875 (0.89), ZNF878 (0.89), ZSCAN2 (0.89), ZSCAN25 (0.89), ZSCAN31 (0.89), ZSCAN4 (0.89), ZXDB (0.89).